MapMan bin: Protein homeostasis > ubiquitin-proteasome system > ubiquitin-fold protein conjugation > ubiquitin conjugation (ubiquitylation) > ubiquitin-ligase E3 activities > RBR-type E3 ligase activities > E3 ubiquitin ligase (RBR-Ariadne)
Species: Malus domestica
Database: MapMan bin assignment (PLAZA 5.0)
Identifier: 19.2.2.1.4.4.1
Parent bin: Protein homeostasis > ubiquitin-proteasome system > ubiquitin-fold protein conjugation > ubiquitin conjugation (ubiquitylation) > ubiquitin-ligase E3 activities > RBR-type E3 ligase activities

Genes assigned to this bin (12):
MD08G1100900, MD00G1124400, MD04G1007200, MD12G1262400, MD00G1038800, MD08G1037700, MD13G1275700, MD04G1248300, MD00G1039300, MD10G1083500, MD08G1038100, MD05G1071700
